EIF5A hypusination in Anthoscopus minutus

Class: Protein modification. Proteins placed by automatic annotation (unreviewed entries).

Member: deoxyhypusine monooxygenase (EC 1.14.99.29). Genes: Dohh (ANTMIN_R04292, A0A7L2EPM1)
  [eIF5A protein]-deoxyhypusine + AH2 + O2 = [eIF5A protein]-hypusine + A + H2O [RHEA:14101]
